Organism: Trochodendron aralioides
Source: MapMan bin assignment (PLAZA 5.0)

NAC heterodimer (9):
TAR629G1207, TAR374G0388, TAR375G0175, TAR623G0414, TAR374G1075, TAR369G0963, TAR622G0660, TAR374G1539, TAR622G1305

Subgroup 2 (1):
TAR264G0004

Subgroup 3 (2):
TAR629G0471, TAR629G0600

MapMan bin: Protein homeostasis > protein quality control > ribosome-associated chaperone activities
Identifier: 19.1.2
Parent bin: Protein homeostasis > protein quality control
Child terms with annotated genes: Protein homeostasis > protein quality control > ribosome-associated chaperone activities > NAC chaperone heterodimer (9); Protein homeostasis > protein quality control > ribosome-associated chaperone activities > co-chaperone (Jjj1) (1); Protein homeostasis > protein quality control > ribosome-associated chaperone activities > co-chaperone (ZRF) (2)
